# External stimuli response > pathogen > pattern-triggered immunity (PTI) network > bacterial elicitor response > protein kinase (PCRK)

Organism: Vaccinium macrocarpon
Source: MapMan bin assignment (PLAZA 5.0)

Genes assigned to this bin (3):
- vmacro03068
- vmacro07284
- vmacro14514

Identifier: 26.9.1.1.3
Parent bin: External stimuli response > pathogen > pattern-triggered immunity (PTI) network > bacterial elicitor response
